Organism: Haloferax massiliensis. Proteins placed by automatic annotation (unreviewed entries).

Sub-pathway: L-homocysteine from S-adenosyl-L-homocysteine
Step 1 of 1: adenosylhomocysteinase (EC 3.13.2.1). Genes: ahcY (BN996_00796, A0A0D6JN74)
  S-adenosyl-L-homocysteine + H2O = L-homocysteine + adenosine [RHEA:21708]

Pathway: L-homocysteine biosynthesis (amino-acid biosynthesis) in Haloferax massiliensis.
